# Ubiquitin mediated proteolysis - Daphnia magna (water flea)
KEGG pathway dmk04120
Organism: Daphnia magna (water flea) (Eukaryotes > Animals > other Arthropods > Crustaceans)
Genes are placed on KEGG's reference pathway by orthology. The organism may not use every step.
Class: Genetic Information Processing > Folding, sorting and degradation

Protein ubiquitination plays an important role in eukaryotic cellular processes. It mainly functions as a signal for 26S proteasome dependent protein degradation. The addition of ubiquitin to proteins being degraded is performed by a reaction cascade consisting of three enzymes, named E1 (ubiquitin activating enzyme), E2 (ubiquitin conjugating enzyme), and E3 (ubiquitin ligase). Each E3 has specificity to its substrate, or proteins to be targeted by ubiquitination. Many E3s are discovered in eukaryotes and they are classified into four types: HECT type, U-box type, single RING-finger type, and multi-subunit RING-finger type. Multi-subunit RING-finger E3s are exemplified by cullin-Rbx E3s and APC/C. They consist of a RING-finger-containing subunit (RBX1 or RBX2) that functions to bind E2s, a scaffold-like cullin molecule, adaptor proteins, and a target recognizing subunit that binds substrates.

## Genes
- 116923689: polyubiquitin isoform X1 [K08770]
- 116928468: ubiquitin-60S ribosomal protein L40 [K02927]
- 123469433: ubiquitin-60S ribosomal protein L40 [K02927]
- Uba1 (116918842): ubiquitin-like modifier-activating enzyme 1 [K03178; EC 6.2.1.45]
- Aos1 (116921192): SUMO-activating enzyme subunit 1 isoform X2 [K10684; EC 6.2.1.45]
- Uba2 (116919423): SUMO-activating enzyme subunit 2 isoform X1 [K10685; EC 6.2.1.45]
- Uba3 (116929816): NEDD8-activating enzyme E1 catalytic subunit [K10686; EC 6.2.1.64]
- Ubc6 (116918131): ubiquitin-conjugating enzyme E2-17 kDa [K10573; EC 2.3.2.23]
- 116929171: ubiquitin-conjugating enzyme E2
